Glycolysis in Amphibalanus amphitrite

Class: Carbohydrate degradation. Proteins placed by automatic annotation (unreviewed entries).

Sub-pathway: D-glyceraldehyde 3-phosphate and glycerone phosphate from D-glucose
Step 1 of 4: hexokinase (EC 2.7.1.1); glucokinase (EC 2.7.1.2). Genes: HK1 (FJT64_010594, A0A6A4VPN1)
  D-glucose + ATP = D-glucose 6-phosphate + ADP + H(+) [RHEA:17825]
  a D-hexose + ATP = a D-hexose 6-phosphate + ADP + H(+) [RHEA:22740]
  D-fructose + ATP = D-fructose 6-phosphate + ADP + H(+) [RHEA:16125]
Step 1 of 4: hexokinase (EC 2.7.1.1); glucokinase (EC 2.7.1.2); mannokinase (EC 2.7.1.7). Genes: Hex-t2_2 (FJT64_027489, A0A6A4WD64), Hex-t2_1 (FJT64_020687, A0A6A4WME4), Hex-t2_0 (FJT64_016450, A0A6A4X9I7)
  D-glucose + ATP = D-glucose 6-phosphate + ADP + H(+) [RHEA:17825]
  a D-hexose + ATP = a D-hexose 6-phosphate + ADP + H(+) [RHEA:22740]
  D-fructose + ATP = D-fructose 6-phosphate + ADP + H(+) [RHEA:16125]
  D-mannose + ATP = D-mannose 6-phosphate + ADP + H(+) [RHEA:11028]
Step 2 of 4: glucose-6-phosphate isomerase (EC 5.3.1.9). Genes: Pgi (FJT64_027884, A0A6A4W6B4)
  alpha-D-glucose 6-phosphate = beta-D-fructose 6-phosphate [RHEA:11816]
Step 3 of 4: 6-phosphofructokinase (EC 2.7.1.11). Genes: PFKP (FJT64_026492, A0A6A4W5D2), Pfk_2 (FJT64_026493, A0A6A4WBF6), Pfk_1 (FJT64_025150, A0A6A4WJD6)
  beta-D-fructose 6-phosphate + ATP = beta-D-fructose 1,6-bisphosphate + ADP + H(+) [RHEA:16109]
Step 4 of 4: fructose-bisphosphate aldolase (EC 4.1.2.13). Genes: ALF_0 (FJT64_012088, A0A6A4VGM3), Ald_1 (FJT64_003231, A0A6A4WFC0), ALF_1 (FJT64_002427, A0A6A4WRU1), Aldoa (FJT64_022736, A0A6A4WUB1)
  beta-D-fructose 1,6-bisphosphate = D-glyceraldehyde 3-phosphate + dihydroxyacetone phosphate [RHEA:14729]

Sub-pathway: pyruvate from D-glyceraldehyde 3-phosphate
Step 1 of 5: glyceraldehyde-3-phosphate dehydrogenase (phosphorylating) (EC 1.2.1.12); glyceraldehyde-3-phosphate dehydrogenase (NAD(P)(+)) (phosphorylating) (EC 1.2.1.59). Genes: Gapdh2_1 (FJT64_021420, A0A6A4WXM4), Gapdh2_0 (FJT64_020587, A0A6A4X1C4)
  D-glyceraldehyde 3-phosphate + phosphate + NAD(+) = (2R)-3-phospho-glyceroyl phosphate + NADH + H(+) [RHEA:10300]
Step 2 of 5: phosphoglycerate kinase (EC 2.7.2.3). Genes: Pgk_1 (FJT64_004433, A0A6A4W331), Pgk_0 (FJT64_018956, A0A6A4X1P1)
  (2R)-3-phosphoglycerate + ATP = (2R)-3-phospho-glyceroyl phosphate + ADP [RHEA:14801]
Step 5 of 5: pyruvate kinase (EC 2.7.1.40). Genes: PyK_3 (FJT64_024833, A0A6A4WH67), PyK_1 (FJT64_015806, A0A6A4X880)
  pyruvate + ATP = phosphoenolpyruvate + ADP + H(+) [RHEA:18157]

Not placed at a step:
Other members. Genes: ENO_2 (FJT64_006564, A0A6A4VSN0), PyK_0 (FJT64_000300, A0A6A4WDB5)
